Pyrimidine metabolism in Leptospira wolffii serovar Khorat str Khorat H2
Subsystem of EMBL GEMs Leptospira wolffii serovar Khorat str Khorat H2, a genome-scale metabolic model of Leptospira wolffii serovar Khorat str Khorat H2. It holds 4 reactions and 2 genes.
The model file names no subsystems; reactions are grouped by the subsystem or pathway that their identifiers have in BiGG, VMH, KEGG or MetaCyc, so a group may be only a fragment of its pathway.

1. DCTP deaminase (DCTPD2), EC 3.5.4.13
   CTP + H+ + H2O → Ammonium + UTP  (cytosol)
   Genes: WP_016546339.1

2. ITP:cytidine 5'-phosphotransferase (ITCY), EC 2.7.1.48
   Cytidine + ITP → CMP + H+ + IDP  (cytosol)

3. Pyruvate kinase(5) (PYK5), EC 2.7.1.40
   H+ + IDP + Phosphoenolpyruvate → ITP + Pyruvate  (cytosol)
   Genes: WP_016545515.1

4. Uridine kinase (ITP:Uridine) (URIK3), EC 2.7.1.48
   ITP + Uridine → H+ + IDP + UMP  (cytosol)

Genes: WP_016546339.1, WP_016545515.1